# Lipid metabolism > fatty acid metabolism > fatty acid degradation > auxiliary degradation activities > acyl-CoA thioesterase

Organism: Marchantia polymorpha
Source: MapMan bin assignment (MapMan store resource 538)

Genes assigned to this bin (1):
- mapoly0104s0006

Identifier: 5.1.9.5.4
Parent bin: Lipid metabolism > fatty acid metabolism > fatty acid degradation > auxiliary degradation activities
